Glycine biosynthesis in Micromonospora costi

Class: Amino-acid biosynthesis. Proteins placed by automatic annotation (unreviewed entries).

Sub-pathway: glycine from L-serine
Step 1 of 1: glycine hydroxymethyltransferase (EC 2.1.2.1). Genes: glyA (D7193_22115, A0A3A9ZW61), glyA (D7193_17450, A0A3B0A2E1)
  (6R)-5,10-methylene-5,6,7,8-tetrahydrofolate + glycine + H2O = (6S)-5,6,7,8-tetrahydrofolate + L-serine [RHEA:15481]
